L-asparagine biosynthesis in Acetivibrio straminisolvens JCM 21531

Class: Amino-acid biosynthesis. Proteins placed by automatic annotation (unreviewed entries).

Sub-pathway: L-asparagine from L-aspartate (ammonia route)
Step 1 of 1: aspartate--ammonia ligase (EC 6.3.1.1). Genes: asnA (JCM21531_369, W4V2T0), asnA (JCM21531_2037, W4V768)
  L-aspartate + NH4(+) + ATP = L-asparagine + AMP + diphosphate + H(+) [RHEA:11372]
